Purine and Pyrimidine Biosynthesis in Nocardia amikacinitolerans NBRC 108937
Subsystem of EMBL GEMs Nocardia amikacinitolerans NBRC 108937, a genome-scale metabolic model of Nocardia amikacinitolerans NBRC 108937. It holds 21 reactions and 27 genes.
The model file names no subsystems; reactions are grouped by the subsystem or pathway that their identifiers have in BiGG, VMH, KEGG or MetaCyc, so a group may be only a fragment of its pathway.

1. Adenylosuccinate synthase (ADSS), EC 6.3.4.4
   L-Aspartate + GTP + IMP -> N6-(1,2-Dicarboxyethyl)-AMP + GDP + 2 H+ + Phosphate  (cytosol)
   Genes: WP_067779925.1 or WP_067791720.1

2. Adenylsuccinate lyase (ADSL1r), EC 4.3.2.2
   N6-(1,2-Dicarboxyethyl)-AMP <-> AMP + Fumarate  (cytosol)
   Genes: WP_067791305.1

3. Adenylosuccinate lyase (ADSL2r), EC 4.3.2.2
   (S)-2-[5-Amino-1-(5-phospho-D-ribosyl)imidazole-4-carboxamido]succinate <-> 5-Amino-1-(5-Phospho-D-ribosyl)imidazole-4-carboxamide + Fumarate  (cytosol)
   Genes: WP_067791305.1

4. Phosphoribosylaminoimidazolecarboxamide formyltransferase (AICART), EC 2.1.2.3
   10-Formyltetrahydrofolate + 5-Amino-1-(5-Phospho-D-ribosyl)imidazole-4-carboxamide <-> 5-Formamido-1-(5-phospho-D-ribosyl)imidazole-4-carboxamide + 5,6,7,8-Tetrahydrofolate  (cytosol)
   Genes: WP_067784265.1

5. IMP cyclohydrolase (IMPC), EC 3.5.4.10
   H2O + IMP <-> 5-Formamido-1-(5-phospho-D-ribosyl)imidazole-4-carboxamide  (cytosol)
   Genes: WP_067784265.1

6. Phosphoribosylglycinamide formyltransferase (GARFT), EC 2.1.2.2
   10-Formyltetrahydrofolate + N1-(5-Phospho-D-ribosyl)glycinamide <-> N2-Formyl-N1-(5-phospho-D-ribosyl)glycinamide + H+ + 5,6,7,8-Tetrahydrofolate  (cytosol)
   Genes: WP_067792156.1 or WP_084482918.1

7. Phosphoribosylformylglycinamidine synthase (PRFGS), EC 6.3.5.3
   ATP + N2-Formyl-N1-(5-phospho-D-ribosyl)glycinamide + L-Glutamine + H2O -> ADP + 2-(Formamido)-N1-(5-phospho-D-ribosyl)acetamidine + L-Glutamate + H+ + Phosphate  (cytosol)
   Genes: WP_067791323.1 and WP_067791338.1

8. Phosphoribosylaminoimidazole synthase (PRAIS), EC 6.3.3.1
   ATP + 2-(Formamido)-N1-(5-phospho-D-ribosyl)acetamidine -> ADP + 5-amino-1-(5-phospho-D-ribosyl)imidazole + 2 H+ + Phosphate  (cytosol)
   Genes: WP_067790394.1

9. Aspartate carbamoyltransferase (ASPCT), EC 2.1.3.2
   L-Aspartate + Carbamoyl phosphate -> N-Carbamoyl-L-aspartate + H+ + Phosphate  (cytosol)
   Genes: WP_067780273.1

10. Dihydroorotase (DHORTS), EC 3.5.2.3
   (S)-Dihydroorotate + H2O <-> N-Carbamoyl-L-aspartate + H+  (cytosol)
   Genes: WP_084483258.1

11. CTP synthase (glutamine) (CTPS2), EC 6.3.4.2
   ATP + L-Glutamine + H2O + UTP -> ADP + CTP + L-Glutamate + 2 H+ + Phosphate  (cytosol)
   Genes: WP_067788241.1

12. Dihydoorotic acid dehydrogenase (quinone8) (DHORD2)
   (S)-Dihydroorotate + Ubiquinone-8 -> Orotate + Ubiquinol-8  (cytosol)
   Genes: WP_067783957.1

13. Orotate phosphoribosyltransferase (ORPT), EC 2.4.2.10
   Orotidine 5'-phosphate + Diphosphate <-> Orotate + 5-Phospho-alpha-D-ribose 1-diphosphate  (cytosol)
   Genes: WP_067791751.1

14. Glutamine phosphoribosyldiphosphate amidotransferase (GLUPRT), EC 2.4.2.14
   L-Glutamine + H2O + 5-Phospho-alpha-D-ribose 1-diphosphate -> L-Glutamate + Diphosphate + 5-Phospho-beta-D-ribosylamine  (cytosol)
   Genes: WP_067790386.1 or WP_067793269.1

15. Phosphoribosylglycinamide synthase (PRAGSr), EC 6.3.4.13
   ATP + Glycine + 5-Phospho-beta-D-ribosylamine <-> ADP + N1-(5-Phospho-D-ribosyl)glycinamide + H+ + Phosphate  (cytosol)
   Genes: WP_067791360.1

16. Dihydroorotic acid (menaquinone-8) (DHORD5)
   (S)-Dihydroorotate + Menaquinone 8 -> Menaquinol 8 + Orotate  (cytosol)
   Genes: WP_067783957.1

17. IMP dehydrogenase (IMPD), EC 1.1.1.205
   H2O + IMP + NAD+ -> H+ + NADH + Xanthosine 5'-phosphate  (cytosol)
   Genes: WP_067778000.1 or WP_067780621.1 or WP_067788622.1 or (WP_067778415.1 and WP_067784903.1 and WP_067785136.1)

18. GMP synthase (GMPS), EC 6.3.5.2
   ATP + Ammonium + Xanthosine 5'-phosphate -> AMP + GMP + 2 H+ + Diphosphate  (cytosol)
   Genes: WP_067788740.1

19. GMP synthase (GMPS2), EC 6.3.5.2
   ATP + L-Glutamine + H2O + Xanthosine 5'-phosphate -> AMP + L-Glutamate + GMP + 2 H+ + Diphosphate  (cytosol)
   Genes: WP_067784898.1 or WP_067788740.1

20. Orotidine-5'-phosphate decarboxylase (OMPDC), EC 4.1.1.23
   H+ + Orotidine 5'-phosphate -> CO2 + UMP  (cytosol)
   Genes: WP_067780284.1

21. Phosphoribosylaminoimidazolesuccinocarboxamide synthase (PRASCSi), EC 6.3.2.6
   5-amino-1-(5-phospho-D-ribosyl)imidazole-4-carboxylate + L-Aspartate + ATP -> (S)-2-[5-Amino-1-(5-phospho-D-ribosyl)imidazole-4-carboxamido]succinate + ADP + H+ + Phosphate  (cytosol)
   Genes: WP_067787513.1